Sulfoquinovose metabolism - Corynebacterium hadale
KEGG pathway chad00566
Organism: Corynebacterium hadale (Prokaryotes > Bacteria > Actinomycetota > Corynebacterium)
Projected from a reference pathway through KEGG orthologs, so not all of it need apply to this organism.

## Reactions
UDP-glucose => UDP-6-sulfoquinovose. UDP-glucose + Sulfite <=> UDP-6-sulfoquinovose + H2O (R05775, EC 3.13.1.1). Catalysed by UDP-sulfoquinovose synthase: rfbE (CHAD_04045).
(2R)-3-Sulfolactate <=> 3-Sulfopyruvate. (2R)-3-Sulfolactate + NAD+ <=> 3-Sulfopyruvate + NADH + H+ (R07136, EC 1.1.1.37). Catalysed by malate dehydrogenase: mdh (CHAD_09525).
